ORGLA01G0040900 targets (part 6 of 15)
Oryza glaberrima, PlantRegMap

Genes with the motif in their promoter, continued:
EPlOGLG00000031567, ORGLA09G0122200, ORGLA04G0221000, ORGLA12G0060400, ORGLA03G0116800, ORGLA04G0155300, ORGLA07G0100800, ORGLA03G0060000, ORGLA07G0139700, ORGLA12G0155300, EPlOGLG00000032773, EPlOGLG00000029451, EPlOGLG00000012071, ORGLA10G0114800, ORGLA11G0141800, ORGLA05G0048500, EPlOGLG00000024164, ORGLA10G0127200, EPlOGLG00000016527, ORGLA06G0272800, ORGLA09G0132500, ORGLA01G0250200, EPlOGLG00000001601, ORGLA02G0246700, ORGLA03G0012500,
EPlOGLG00000003131, ORGLA11G0153700, ORGLA06G0169300, ORGLA01G0183400, ORGLA07G0262400, EPlOGLG00000031922, ORGLA01G0343900, ORGLA05G0243000, ORGLA03G0094000, ORGLA02G0033000, ORGLA04G0043700, ORGLA03G0328200, EPlOGLG00000035850, ORGLA01G0060800, ORGLA03G0269700, ORGLA04G0263600, ORGLA06G0287300, ORGLA09G0130600, ORGLA03G0301000, ORGLA01G0404700, ORGLA06G0286400, ORGLA05G0202200, ORGLA11G0033900, ORGLA05G0205500, ORGLA07G0096800,
ORGLA06G0154300, EPlOGLG00000008416, ORGLA03G0323500, ORGLA01G0399400, ORGLA10G0131400, ORGLA02G0051200, EPlOGLG00000004464, ORGLA02G0041100, ORGLA11G0221900, ORGLA06G0266000, ORGLA06G0197000, ORGLA04G0017100, ORGLA03G0123200, ORGLA09G0115200, ORGLA01G0199700, ORGLA02G0152700, EPlOGLG00000031778, ORGLA03G0016700, ORGLA06G0070500, ORGLA12G0047000, ORGLA11G0146700, ORGLA03G0055500, ORGLA12G0096700, EPlOGLG00000001899, ORGLA06G0135700,
ORGLA01G0222600, ORGLA04G0080100, EPlOGLG00000039269, ORGLA01G0308100, ORGLA11G0037700, ORGLA08G0187800, ORGLA11G0055300, ORGLA02G0154500, ORGLA04G0170800, ORGLA10G0017600, ORGLA09G0115600, ORGLA05G0068800, EPlOGLG00000012040, ORGLA05G0064000, ORGLA07G0223200, ORGLA06G0182000, ORGLA06G0214200, ORGLA02G0307100, EPlOGLG00000036433, ORGLA04G0237400, EPlOGLG00000018862, ORGLA09G0113000, ORGLA02G0301500, ORGLA08G0235300, EPlOGLG00000017131,
ORGLA08G0160400, ORGLA03G0107300, ORGLA02G0239700, ORGLA08G0140700, ORGLA01G0024000, ORGLA08G0218600, ORGLA01G0024200, ORGLA10G0071300, ORGLA09G0121100, EPlOGLG00000004437, EPlOGLG00000040879, ORGLA07G0076100, ORGLA01G0259200, ORGLA04G0246600, ORGLA03G0005400, ORGLA12G0054300, ORGLA02G0226600, EPlOGLG00000004369, ORGLA04G0187200, EPlOGLG00000001255, EPlOGLG00000013820, ORGLA04G0131200, ORGLA08G0043500, ORGLA03G0261800, ORGLA04G0030200,
EPlOGLG00000007694, ORGLA02G0192400, ORGLA06G0202400, EPlOGLG00000029932, ORGLA04G0133000, ORGLA12G0128900, ORGLA08G0005400, ORGLA03G0096800, ORGLA12G0008200, EPlOGLG00000006885, ORGLA04G0149100, ORGLA04G0203600, ORGLA07G0042300, ORGLA05G0144000, EPlOGLG00000014889, ORGLA09G0045000, ORGLA06G0145200, ORGLA03G0280000, ORGLA08G0135800, ORGLA12G0002200, EPlOGLG00000013617, ORGLA03G0305900, ORGLA05G0144800, EPlOGLG00000011283, EPlOGLG00000025273,
ORGLA08G0020100, ORGLA01G0207900, ORGLA01G0350300, EPlOGLG00000032260, EPlOGLG00000020121, ORGLA08G0043100, ORGLA06G0272500, ORGLA03G0137200, ORGLA04G0113900, ORGLA09G0116500, ORGLA04G0049000, ORGLA09G0123900, ORGLA03G0113600, ORGLA11G0023400, ORGLA09G0155400, EPlOGLG00000026330, ORGLA02G0218700, ORGLA02G0267400, EPlOGLG00000032407, ORGLA02G0027400, ORGLA08G0216200, ORGLA10G0149400, ORGLA07G0207100, ORGLA02G0134000, ORGLA02G0311900,
ORGLA06G0131200, ORGLA03G0009200, ORGLA01G0286200, ORGLA04G0092600, ORGLA10G0110600, ORGLA10G0037700, ORGLA08G0032300, ORGLA01G0046700, ORGLA08G0224500, ORGLA12G0168200, ORGLA08G0191800, ORGLA05G0241500, ORGLA12G0088300, ORGLA08G0125000, EPlOGLG00000014413, ORGLA10G0014500, ORGLA07G0164700, ORGLA11G0080100, EPlOGLG00000033256, ORGLA02G0317200, ORGLA02G0307700, ORGLA10G0137800, ORGLA08G0061900, ORGLA05G0030400, ORGLA02G0114900,
ORGLA06G0177100, EPlOGLG00000012324, ORGLA03G0361200, ORGLA10G0136200, ORGLA01G0259400, ORGLA02G0083800, ORGLA03G0052700, EPlOGLG00000003172, ORGLA06G0234100, EPlOGLG00000002521, EPlOGLG00000002903, ORGLA10G0023100, ORGLA07G0051300, ORGLA05G0161800, ORGLA04G0077700, ORGLA06G0038100, EPlOGLG00000034017, ORGLA01G0197200, ORGLA01G0339300, EPlOGLG00000040813, ORGLA06G0092200, ORGLA05G0049900, EPlOGLG00000015139, ORGLA01G0236000, EPlOGLG00000006187,
ORGLA02G0317400, ORGLA05G0199900, ORGLA03G0408500, ORGLA12G0206400, ORGLA11G0028700, ORGLA01G0105500, EPlOGLG00000021169, EPlOGLG00000003974, ORGLA01G0331000, ORGLA03G0393700, ORGLA02G0070100, ORGLA02G0011800, ORGLA01G0096100, ORGLA05G0011400, ORGLA01G0179900, ORGLA01G0269100, ORGLA05G0160600, ORGLA10G0024700, ORGLA05G0004600, ORGLA05G0134100, ORGLA11G0187500, ORGLA03G0225500, ORGLA11G0090700, ORGLA08G0143500, ORGLA04G0081000,
ORGLA09G0150200, ORGLA05G0025800, ORGLA02G0309600, ORGLA01G0389800, EPlOGLG00000004037, EPlOGLG00000002445, ORGLA02G0232300, EPlOGLG00000011227, EPlOGLG00000029541, ORGLA02G0055600, ORGLA12G0055200, ORGLA04G0207700, ORGLA02G0241400, ORGLA11G0056700, ORGLA01G0171700, ORGLA10G0009400, EPlOGLG00000002219, ORGLA10G0073700, ORGLA01G0050000, ORGLA03G0250400, ORGLA01G0398800, EPlOGLG00000034261, EPlOGLG00000023209, ORGLA01G0222400, EPlOGLG00000002318,
ORGLA10G0122000, ORGLA01G0264500, EPlOGLG00000019372, ORGLA07G0020500, ORGLA12G0029400, ORGLA01G0397300, ORGLA05G0051100, ORGLA07G0195400, ORGLA04G0183500, ORGLA02G0036700, ORGLA06G0016600, EPlOGLG00000021881, EPlOGLG00000033831, ORGLA04G0138700, ORGLA03G0066100, ORGLA04G0271400, EPlOGLG00000019907, ORGLA04G0092100, ORGLA10G0006100, ORGLA07G0075400, ORGLA06G0124900, ORGLA01G0263200, ORGLA01G0245900, EPlOGLG00000028420, ORGLA11G0062200,
ORGLA03G0232100, ORGLA03G0215000, ORGLA03G0088500, ORGLA10G0025600, ORGLA03G0310700, ORGLA01G0338700, EPlOGLG00000008041, ORGLA01G0274500, ORGLA01G0167100, ORGLA08G0019500, ORGLA07G0174300, ORGLA12G0034500, EPlOGLG00000032478, EPlOGLG00000015020, ORGLA02G0021300, ORGLA03G0282200, ORGLA09G0120900, EPlOGLG00000036371, ORGLA05G0212700, ORGLA06G0104500, ORGLA01G0025200, ORGLA08G0096600, ORGLA01G0268100, ORGLA07G0184800, ORGLA01G0230700,
ORGLA07G0254800, ORGLA08G0191500, ORGLA01G0261900, ORGLA10G0040400, ORGLA07G0255600, ORGLA12G0075800, ORGLA02G0360000, ORGLA11G0131300, ORGLA02G0088900, EPlOGLG00000020188, ORGLA03G0365800, ORGLA04G0116200, ORGLA12G0012100, ORGLA07G0199600, ORGLA01G0065100, EPlOGLG00000005901, ORGLA04G0190800, ORGLA10G0074400, ORGLA10G0079900, EPlOGLG00000018098, ORGLA01G0278000, ORGLA10G0092700, ORGLA04G0048200, ORGLA09G0115100, ORGLA04G0052900,
ORGLA02G0226800, ORGLA05G0185000, ORGLA02G0347800, ORGLA04G0241500, ORGLA08G0113700, EPlOGLG00000011508, ORGLA01G0194800, ORGLA03G0037900, ORGLA05G0114600, ORGLA07G0189800, ORGLA05G0202800, ORGLA04G0165700, EPlOGLG00000007257, ORGLA03G0041600, EPlOGLG00000013634, ORGLA04G0041400, ORGLA03G0314300, ORGLA02G0269600, ORGLA03G0169800, EPlOGLG00000040507, ORGLA04G0114500, ORGLA04G0152300, ORGLA04G0005100, ORGLA04G0073500, EPlOGLG00000034874,
EPlOGLG00000027714, EPlOGLG00000008858, ORGLA04G0249900, ORGLA03G0209000, EPlOGLG00000032207, ORGLA05G0057800, ORGLA01G0150200, ORGLA03G0017500, EPlOGLG00000012022, ORGLA12G0174000, ORGLA01G0125800, ORGLA05G0232800, EPlOGLG00000036328, ORGLA06G0035000, EPlOGLG00000013217, EPlOGLG00000005830, ORGLA06G0286800, ORGLA06G0053900, ORGLA11G0003100, ORGLA07G0044400, EPlOGLG00000000855, EPlOGLG00000001577, ORGLA03G0169600, ORGLA06G0172700, ORGLA12G0039100,
ORGLA08G0234100, EPlOGLG00000029434, ORGLA02G0008300, EPlOGLG00000020068, ORGLA11G0033100, EPlOGLG00000017481, ORGLA04G0132200, EPlOGLG00000038668, ORGLA05G0035300, ORGLA12G0000300, EPlOGLG00000018585, ORGLA12G0077700, ORGLA08G0224800, ORGLA04G0270300, ORGLA04G0261800, ORGLA11G0073400, ORGLA04G0130800, EPlOGLG00000017789, EPlOGLG00000036150, EPlOGLG00000004502, ORGLA04G0051700, ORGLA08G0049000, ORGLA01G0237200, ORGLA02G0097000, ORGLA07G0160100,
EPlOGLG00000010304, ORGLA04G0178400, EPlOGLG00000010943, EPlOGLG00000039725, ORGLA02G0066300, ORGLA08G0074700, EPlOGLG00000032814, ORGLA07G0145100, ORGLA08G0181000, ORGLA03G0002500, ORGLA02G0030500, ORGLA03G0081600, ORGLA01G0282100, ORGLA02G0100600, ORGLA12G0039200, ORGLA09G0130100, ORGLA12G0201700, ORGLA01G0102800, ORGLA06G0196400, ORGLA08G0177100, ORGLA08G0131000, ORGLA12G0096900, ORGLA05G0129500, EPlOGLG00000040991, ORGLA01G0032200,
ORGLA06G0197300, ORGLA06G0151200, ORGLA01G0238400, EPlOGLG00000007853, ORGLA03G0317400, ORGLA01G0133800, EPlOGLG00000024980, EPlOGLG00000032373, ORGLA07G0118300, ORGLA07G0001200, ORGLA03G0339100, ORGLA02G0331700, EPlOGLG00000028653, ORGLA11G0221400, ORGLA01G0385900, ORGLA02G0182600, ORGLA03G0282500, EPlOGLG00000027169, ORGLA11G0120900, ORGLA08G0177500, ORGLA08G0209600, ORGLA04G0199300, ORGLA09G0144700, ORGLA12G0059400, ORGLA02G0075900,
ORGLA10G0024800, EPlOGLG00000003916, ORGLA11G0019100, ORGLA09G0092100, ORGLA02G0306800, ORGLA04G0130900, ORGLA06G0221900, EPlOGLG00000040904, ORGLA01G0081300, ORGLA10G0047500, EPlOGLG00000031653, ORGLA09G0170000, ORGLA02G0243000, ORGLA06G0165400, ORGLA10G0133700, ORGLA05G0226600, EPlOGLG00000035257, ORGLA07G0160900, ORGLA07G0028900, ORGLA07G0216900, ORGLA04G0004900, ORGLA11G0061200, ORGLA05G0143700, ORGLA03G0307700, ORGLA08G0236100,
ORGLA02G0216500, ORGLA04G0131400, ORGLA10G0157000, ORGLA02G0053000, ORGLA12G0044100, ORGLA01G0096600, EPlOGLG00000017721, ORGLA07G0114200, ORGLA09G0108200, ORGLA12G0152700, ORGLA03G0367000, EPlOGLG00000000269, ORGLA01G0169600, EPlOGLG00000028276, ORGLA01G0380100, ORGLA06G0177900, ORGLA01G0010000, EPlOGLG00000017907, ORGLA11G0171800, ORGLA05G0144900, ORGLA02G0360400, EPlOGLG00000007651, ORGLA03G0155300, ORGLA07G0039100, ORGLA11G0190300,
ORGLA05G0154500, ORGLA12G0164300, EPlOGLG00000018614, EPlOGLG00000019940, ORGLA01G0284600, ORGLA10G0066800, ORGLA03G0274500, ORGLA02G0257900, ORGLA11G0032900, ORGLA02G0064400, Ogl11g0018M24_2, ORGLA01G0015000, ORGLA02G0099800, ORGLA08G0001400, ORGLA02G0157500, ORGLA08G0102300, ORGLA01G0169500, EPlOGLG00000000835, ORGLA03G0193800, ORGLA10G0129700, ORGLA06G0198700, EPlOGLG00000006457, ORGLA05G0021900, ORGLA01G0300700, ORGLA09G0111100,
ORGLA03G0036000, ORGLA01G0282700, ORGLA03G0170300, ORGLA11G0159500, ORGLA12G0200300, EPlOGLG00000032178, ORGLA03G0320300, ORGLA02G0122800, ORGLA06G0145600, EPlOGLG00000003913, EPlOGLG00000024960, ORGLA05G0222500, ORGLA04G0200200, EPlOGLG00000030232, ORGLA03G0124600, ORGLA12G0018500, EPlOGLG00000015040, ORGLA05G0185900, EPlOGLG00000011420, ORGLA05G0193300, ORGLA06G0250200, ORGLA03G0322500, EPlOGLG00000016718, ORGLA01G0329500, ORGLA01G0042000,
ORGLA01G0328800, ORGLA02G0057200, ORGLA05G0210900, ORGLA06G0293900, EPlOGLG00000038040, ORGLA06G0002400, ORGLA06G0225000, ORGLA07G0075700, EPlOGLG00000021454, ORGLA03G0355400, ORGLA03G0026900, EPlOGLG00000019998, EPlOGLG00000006379, ORGLA07G0143500, ORGLA04G0126300, ORGLA01G0266400, ORGLA01G0200100, ORGLA03G0245200, ORGLA05G0237600, ORGLA08G0077000, EPlOGLG00000004442, EPlOGLG00000003849, ORGLA02G0071100, ORGLA03G0110100, ORGLA03G0058000,
ORGLA02G0186600, ORGLA03G0219500, ORGLA08G0216100, ORGLA09G0132700, ORGLA02G0005600, ORGLA01G0299300, ORGLA01G0360800, ORGLA03G0274600, ORGLA02G0253800, ORGLA03G0022600, EPlOGLG00000014901, EPlOGLG00000023113, ORGLA04G0027200, ORGLA05G0045200, EPlOGLG00000040842, ORGLA09G0022400, ORGLA01G0380500, EPlOGLG00000040949, ORGLA02G0126900, ORGLA07G0098300, ORGLA11G0158600, EPlOGLG00000031482, ORGLA07G0153400, EPlOGLG00000032197, EPlOGLG00000020981,
ORGLA08G0192300, EPlOGLG00000037274, EPlOGLG00000020393, EPlOGLG00000008084, EPlOGLG00000039792, ORGLA07G0027900, ORGLA03G0217400, ORGLA03G0386100, ORGLA04G0006300, ORGLA02G0103400, ORGLA02G0284200, ORGLA11G0217000, ORGLA02G0058700, ORGLA05G0235500, ORGLA02G0330400, ORGLA05G0148000, EPlOGLG00000016736, ORGLA08G0049300, ORGLA03G0336300, ORGLA03G0315000, ORGLA10G0087400, ORGLA09G0174300, EPlOGLG00000031706, ORGLA06G0031400, EPlOGLG00000038929,
ORGLA06G0185900, ORGLA01G0361600, EPlOGLG00000027988, ORGLA07G0250800, ORGLA08G0122300, ORGLA01G0024900, ORGLA02G0028100, ORGLA06G0108600, ORGLA08G0151700, ORGLA07G0076500, EPlOGLG00000019577, EPlOGLG00000035077, EPlOGLG00000025368, ORGLA03G0347000, ORGLA11G0080400, ORGLA01G0121500, ORGLA01G0118200, ORGLA04G0051900, ORGLA01G0234900, EPlOGLG00000005819, ORGLA09G0132900, ORGLA01G0087100, ORGLA03G0213300, ORGLA10G0018800, EPlOGLG00000024163,
EPlOGLG00000021053, ORGLA08G0157500, EPlOGLG00000017990, ORGLA08G0077600, EPlOGLG00000001654, ORGLA05G0230500, ORGLA08G0139700, EPlOGLG00000001847, ORGLA04G0210000, EPlOGLG00000029438, EPlOGLG00000036645, ORGLA07G0257000, EPlOGLG00000031430, ORGLA01G0250700, ORGLA05G0198100, ORGLA08G0236400, EPlOGLG00000033452, ORGLA01G0000800, ORGLA01G0316400, EPlOGLG00000033722, ORGLA06G0169100, ORGLA11G0176900, ORGLA04G0182800, ORGLA03G0235700, EPlOGLG00000032396,
ORGLA09G0022500, EPlOGLG00000012260, ORGLA10G0072700, ORGLA03G0199500, ORGLA08G0141000, ORGLA05G0029600, ORGLA03G0125300, ORGLA03G0379700, ORGLA09G0151200, ORGLA04G0249300, EPlOGLG00000014210, ORGLA02G0042000, ORGLA01G0252500, ORGLA12G0203000, ORGLA03G0061900, ORGLA11G0108900, ORGLA01G0088900, ORGLA09G0079400, EPlOGLG00000021124, ORGLA05G0066800, ORGLA12G0123900, EPlOGLG00000031150, ORGLA05G0013000, EPlOGLG00000018698, EPlOGLG00000032686,
EPlOGLG00000015572, ORGLA07G0163900, EPlOGLG00000030536, ORGLA02G0146800, ORGLA01G0141200, EPlOGLG00000022401, EPlOGLG00000040947, ORGLA01G0088800, ORGLA08G0229800, ORGLA02G0311100, ORGLA07G0040000, ORGLA03G0009900, ORGLA09G0162500, ORGLA05G0099200, ORGLA03G0001600, ORGLA02G0194700, EPlOGLG00000034702, ORGLA11G0086600, ORGLA06G0142500, ORGLA09G0060600, ORGLA08G0057300, ORGLA02G0317100, ORGLA05G0169500, ORGLA02G0117800, ORGLA07G0169800,
ORGLA12G0026700, ORGLA03G0040400, ORGLA12G0091400, ORGLA07G0070700, ORGLA09G0093700, EPlOGLG00000021327, ORGLA06G0073500, ORGLA05G0122900, EPlOGLG00000036705, ORGLA02G0035900, ORGLA10G0042000, ORGLA12G0033100, EPlOGLG00000032977, ORGLA07G0034900, ORGLA10G0117400, ORGLA03G0207200, ORGLA03G0286300, ORGLA04G0159200, ORGLA03G0146200, ORGLA10G0098300, ORGLA07G0073500, ORGLA07G0232700, ORGLA01G0074200, ORGLA07G0026400, ORGLA01G0033800,
ORGLA01G0098000, ORGLA12G0187400, EPlOGLG00000038164, ORGLA09G0172500, ORGLA01G0280600, ORGLA06G0041700, EPlOGLG00000001113, ORGLA05G0111100, ORGLA06G0176900, ORGLA05G0195000, ORGLA09G0070700, ORGLA01G0193200, ORGLA06G0179100, EPlOGLG00000024349, EPlOGLG00000025274, EPlOGLG00000022124, ORGLA12G0113800, ORGLA01G0224700, ORGLA01G0015100, ORGLA03G0357800, ORGLA02G0351200, ORGLA06G0193200, ORGLA12G0180700, ORGLA01G0133500, ORGLA08G0200700,
ORGLA10G0093300, ORGLA01G0129300, ORGLA01G0406500, ORGLA12G0062100, ORGLA05G0147200, ORGLA07G0121800, EPlOGLG00000035838, EPlOGLG00000033765, ORGLA03G0113700, ORGLA02G0149000, ORGLA07G0134100, EPlOGLG00000032213, ORGLA05G0101700, ORGLA08G0231800, ORGLA06G0034800, EPlOGLG00000032501, ORGLA04G0262800, ORGLA01G0289600, ORGLA11G0002200, EPlOGLG00000001093, ORGLA03G0191500, ORGLA02G0273400, ORGLA06G0125400, ORGLA06G0234600, ORGLA10G0071500,
ORGLA11G0055100, ORGLA06G0239500, ORGLA01G0041900, EPlOGLG00000030956, ORGLA03G0276100, ORGLA10G0138200, ORGLA03G0042300, ORGLA03G0157500, EPlOGLG00000037597, EPlOGLG00000033935, ORGLA10G0114900, ORGLA01G0227400, ORGLA02G0032200, ORGLA01G0394400, ORGLA07G0050100, EPlOGLG00000031412, ORGLA04G0083300, ORGLA06G0215000, ORGLA12G0048600, ORGLA02G0019900, ORGLA08G0111900, ORGLA03G0267700, ORGLA09G0044400, ORGLA12G0153300, ORGLA02G0019000,
ORGLA05G0028500, EPlOGLG00000039442, ORGLA07G0249400, EPlOGLG00000018684, ORGLA04G0136900, ORGLA02G0134200, ORGLA05G0104800, ORGLA01G0362100, ORGLA01G0164200, ORGLA10G0046500, ORGLA02G0334100, EPlOGLG00000001944, ORGLA03G0319500, ORGLA11G0146600, ORGLA06G0221200, EPlOGLG00000019959, ORGLA06G0295400, ORGLA07G0066500, ORGLA02G0059200, ORGLA08G0098500, EPlOGLG00000026374, ORGLA05G0000600, ORGLA08G0222100, ORGLA04G0080200, ORGLA04G0084600,
ORGLA03G0384100, ORGLA05G0230300, ORGLA06G0110400, ORGLA07G0025300, EPlOGLG00000029188, ORGLA02G0166800, ORGLA10G0067700, ORGLA12G0188000, ORGLA08G0184000, EPlOGLG00000026373, EPlOGLG00000031793, ORGLA09G0069700, ORGLA05G0210000, ORGLA12G0098900, ORGLA04G0023000, ORGLA06G0117100, ORGLA07G0067700, ORGLA05G0118100, ORGLA11G0130600, ORGLA12G0147500, ORGLA04G0187500, ORGLA07G0054600, ORGLA03G0307500, ORGLA03G0408300, ORGLA04G0009500,
EPlOGLG00000027979, EPlOGLG00000006215, ORGLA01G0168100, ORGLA12G0005400, ORGLA04G0002500, ORGLA10G0168400, ORGLA06G0118900, ORGLA03G0008100, EPlOGLG00000029814, ORGLA12G0185700, ORGLA01G0336800, ORGLA01G0323400, ORGLA06G0183500, ORGLA03G0274400, ORGLA09G0131900, EPlOGLG00000026332, EPlOGLG00000037538, ORGLA05G0157900, ORGLA01G0079600, ORGLA04G0229800, ORGLA01G0274600, ORGLA11G0135500, ORGLA04G0077300, ORGLA07G0202700, ORGLA09G0127000,
ORGLA12G0120200, EPlOGLG00000028399, ORGLA07G0264000, ORGLA12G0161900, ORGLA06G0093900, ORGLA03G0064300, EPlOGLG00000001860, ORGLA09G0117300, ORGLA10G0019800, ORGLA03G0258300, ORGLA03G0057400, ORGLA01G0396000, EPlOGLG00000034093, ORGLA08G0156000, ORGLA06G0051100, ORGLA12G0075200, EPlOGLG00000036097, ORGLA01G0022700, ORGLA01G0375700, ORGLA03G0004600, ORGLA06G0226900, ORGLA11G0137600, ORGLA06G0253000, ORGLA07G0252400, ORGLA12G0112600,
EPlOGLG00000038241, ORGLA11G0035100, ORGLA10G0161700, ORGLA09G0097500, ORGLA05G0013200, ORGLA06G0007300, ORGLA05G0213600, ORGLA11G0066500, ORGLA02G0191900, ORGLA07G0172500, EPlOGLG00000005336, ORGLA01G0373600, ORGLA07G0178700, ORGLA04G0072000, ORGLA02G0055900, ORGLA03G0108100, EPlOGLG00000000828, EPlOGLG00000019544, ORGLA09G0137500, EPlOGLG00000040723, EPlOGLG00000027025, ORGLA01G0233900, ORGLA05G0107800, EPlOGLG00000040625, ORGLA02G0045800,
ORGLA03G0314200, ORGLA04G0277900, ORGLA01G0210600, ORGLA01G0358600, EPlOGLG00000025666, ORGLA01G0371300, ORGLA03G0213900, EPlOGLG00000007356, ORGLA02G0314500, ORGLA12G0123300, ORGLA09G0088500, ORGLA03G0117700, ORGLA11G0172900, ORGLA07G0158800, ORGLA08G0216800, ORGLA12G0207500, ORGLA04G0156900, ORGLA01G0057800, EPlOGLG00000022584, EPlOGLG00000034041, ORGLA08G0072300, ORGLA03G0110800, EPlOGLG00000029915, ORGLA05G0110400, ORGLA10G0125000,
ORGLA05G0173400, EPlOGLG00000033456, ORGLA06G0009700, ORGLA02G0283400, ORGLA01G0060300, ORGLA07G0254900, ORGLA07G0245000, ORGLA03G0169900, ORGLA03G0009400, ORGLA01G0088100, ORGLA01G0068300, ORGLA04G0192700, ORGLA03G0190900, ORGLA07G0023500, ORGLA09G0101400, ORGLA06G0124600, EPlOGLG00000001885, EPlOGLG00000001627, EPlOGLG00000014513, EPlOGLG00000023675, ORGLA09G0101300, ORGLA04G0075000, ORGLA01G0092900, ORGLA05G0006900, ORGLA04G0090500,
ORGLA01G0354000, ORGLA01G0235700, ORGLA01G0323700, ORGLA04G0118600, ORGLA01G0115300, ORGLA06G0164000, ORGLA01G0206800, ORGLA07G0135800, EPlOGLG00000038930, ORGLA02G0240700, EPlOGLG00000038160, EPlOGLG00000025724, ORGLA03G0068100, ORGLA01G0361000, ORGLA11G0049300, ORGLA03G0116400, EPlOGLG00000023449, ORGLA07G0082700, ORGLA02G0268300, ORGLA02G0103600, ORGLA07G0227400, ORGLA09G0014400, ORGLA01G0185200, ORGLA10G0030000, EPlOGLG00000035232,
ORGLA05G0196100, ORGLA06G0172100, ORGLA06G0108400, ORGLA08G0179900, ORGLA04G0205100, ORGLA01G0086000, ORGLA05G0131500, EPlOGLG00000025568, EPlOGLG00000032528, ORGLA06G0172800, ORGLA07G0147600, EPlOGLG00000020115, ORGLA08G0146700, ORGLA05G0130300, ORGLA08G0183000, ORGLA02G0166900, ORGLA08G0040300, EPlOGLG00000036090, ORGLA07G0209900, ORGLA07G0086500, ORGLA06G0052200, ORGLA12G0052700, EPlOGLG00000017742, EPlOGLG00000037886, ORGLA04G0186000,
ORGLA03G0389800, ORGLA04G0121200, ORGLA03G0032300, EPlOGLG00000036730, ORGLA12G0045000, ORGLA07G0225700, ORGLA07G0133600, ORGLA11G0126500, ORGLA02G0137600, ORGLA04G0167400, ORGLA12G0064900, ORGLA03G0008600, EPlOGLG00000012914, ORGLA06G0088200, EPlOGLG00000018703, EPlOGLG00000028334, EPlOGLG00000031684, ORGLA01G0366000, ORGLA03G0120900, ORGLA03G0412400, ORGLA11G0189400, EPlOGLG00000034357, EPlOGLG00000004428, EPlOGLG00000001218, ORGLA01G0341600,
ORGLA09G0146800, EPlOGLG00000036073, ORGLA04G0050200, ORGLA03G0368200, EPlOGLG00000024609, ORGLA10G0085700, ORGLA02G0290400, ORGLA01G0053400, EPlOGLG00000035585, ORGLA08G0029400, ORGLA08G0029600, EPlOGLG00000033825, ORGLA04G0192800, ORGLA03G0186100, ORGLA06G0131100, EPlOGLG00000021233, EPlOGLG00000034572, ORGLA10G0119700, EPlOGLG00000024557, ORGLA02G0207900, ORGLA02G0153800, EPlOGLG00000016713, ORGLA09G0108100, ORGLA03G0324100, ORGLA11G0089700,
EPlOGLG00000034305, ORGLA02G0124400, ORGLA10G0021800, EPlOGLG00000035846, ORGLA03G0413400, EPlOGLG00000001976, ORGLA06G0064800, ORGLA03G0350800, ORGLA02G0073600, ORGLA02G0097100, ORGLA05G0148800, EPlOGLG00000020084, EPlOGLG00000026075, EPlOGLG00000033718, ORGLA02G0352800, ORGLA08G0096700, ORGLA07G0154900, ORGLA04G0025600, ORGLA04G0267500, ORGLA07G0030800, ORGLA01G0387300, ORGLA05G0190100, ORGLA05G0243500, EPlOGLG00000023666, ORGLA08G0223800,
ORGLA06G0158500, ORGLA06G0233000, ORGLA03G0146500, ORGLA07G0204100, ORGLA01G0393200, ORGLA06G0129000, ORGLA05G0213300, ORGLA12G0199000, EPlOGLG00000004837, ORGLA05G0100800, ORGLA03G0223500, ORGLA02G0287800, ORGLA03G0316900, ORGLA06G0056900, EPlOGLG00000016151, ORGLA02G0313200, ORGLA08G0100000, EPlOGLG00000006858, ORGLA01G0121300, ORGLA03G0129000, ORGLA01G0386000, ORGLA07G0262900, ORGLA02G0026200, EPlOGLG00000034522, EPlOGLG00000005723,
ORGLA06G0047500, EPlOGLG00000020394, EPlOGLG00000039566, ORGLA01G0188900, ORGLA12G0081800, EPlOGLG00000035286, ORGLA01G0049300, ORGLA12G0180300, ORGLA04G0068800, ORGLA05G0239400, ORGLA09G0079700, ORGLA02G0000700, ORGLA04G0142400, ORGLA06G0109800, EPlOGLG00000034071, ORGLA09G0148000, ORGLA05G0164000, ORGLA08G0073900, ORGLA02G0212800, EPlOGLG00000034124, ORGLA03G0187600, ORGLA10G0139000, ORGLA05G0090200, EPlOGLG00000027042, ORGLA06G0206300,
ORGLA03G0269500, ORGLA03G0076100, ORGLA03G0205200, EPlOGLG00000020210, ORGLA09G0082900, ORGLA03G0281000, ORGLA02G0119900, ORGLA12G0163200, ORGLA08G0054100, ORGLA12G0120700, ORGLA11G0053600, ORGLA06G0016400, ORGLA09G0097600, EPlOGLG00000034869, EPlOGLG00000019772, ORGLA06G0055700, ORGLA01G0140500, ORGLA10G0097800, ORGLA04G0054000, ORGLA10G0063200, EPlOGLG00000012284, ORGLA05G0224900, ORGLA02G0144100, EPlOGLG00000006874, ORGLA06G0212300,
ORGLA12G0005600, ORGLA03G0250700, ORGLA01G0060700, ORGLA07G0220200, ORGLA10G0099300, EPlOGLG00000020231, ORGLA10G0103600, ORGLA04G0107800, EPlOGLG00000024535, ORGLA06G0187900, ORGLA06G0001100, ORGLA01G0343800, EPlOGLG00000035814, ORGLA01G0055600, EPlOGLG00000002837, ORGLA08G0157700, ORGLA05G0009000, EPlOGLG00000039053, EPlOGLG00000018245, ORGLA08G0102400, EPlOGLG00000034687, ORGLA03G0179000, ORGLA04G0226500, EPlOGLG00000031356, ORGLA12G0042100,
ORGLA03G0086100, ORGLA02G0125200, ORGLA02G0133100, ORGLA03G0277400, EPlOGLG00000021282, ORGLA01G0336400, EPlOGLG00000037711, EPlOGLG00000008344, ORGLA03G0003900, ORGLA09G0152500, EPlOGLG00000020296, EPlOGLG00000020199, EPlOGLG00000000154, ORGLA02G0181600, ORGLA10G0112100, EPlOGLG00000019178, ORGLA02G0110100, ORGLA01G0302100, EPlOGLG00000018539, EPlOGLG00000032726, EPlOGLG00000025336, ORGLA06G0144200, ORGLA04G0192100, ORGLA06G0026600, ORGLA12G0007400,
ORGLA07G0063000, ORGLA02G0026400, ORGLA07G0261600, ORGLA08G0121200, ORGLA07G0179400, ORGLA05G0181100, ORGLA02G0272600, ORGLA05G0126200, ORGLA11G0217300, ORGLA09G0013200, ORGLA11G0045000, ORGLA03G0321600, ORGLA03G0227600, ORGLA12G0171400, ORGLA01G0003800, EPlOGLG00000008105, ORGLA03G0083400, EPlOGLG00000034649, ORGLA11G0117800, ORGLA03G0367400, ORGLA03G0386900, ORGLA08G0220400, ORGLA07G0244700, ORGLA03G0417100, ORGLA12G0199300,
ORGLA03G0379600, ORGLA01G0229900, ORGLA02G0135700, ORGLA12G0060300, ORGLA01G0181500, ORGLA10G0110000, ORGLA08G0161800, ORGLA05G0166900, ORGLA06G0182200, EPlOGLG00000031746, ORGLA09G0049600, EPlOGLG00000022744, ORGLA12G0066900, ORGLA02G0163900, ORGLA03G0113500, ORGLA03G0300000, EPlOGLG00000009674, EPlOGLG00000029327, ORGLA11G0010700, EPlOGLG00000013995, ORGLA03G0213500, ORGLA01G0006600, ORGLA03G0329700, ORGLA02G0311200, ORGLA03G0038100,
ORGLA01G0092800, EPlOGLG00000023465, ORGLA12G0006200, ORGLA04G0237800, EPlOGLG00000028722, ORGLA02G0018500, EPlOGLG00000035315, ORGLA03G0226600, ORGLA01G0307100, ORGLA10G0057600, ORGLA05G0066900, ORGLA10G0042900, ORGLA01G0171900, ORGLA04G0159500, ORGLA02G0090600, ORGLA06G0055900, ORGLA11G0054000, ORGLA12G0129700, EPlOGLG00000038970, ORGLA10G0046400, ORGLA11G0094700, ORGLA01G0102000, ORGLA05G0088500, ORGLA03G0332500, ORGLA06G0146000,
ORGLA03G0011600, ORGLA01G0260700, ORGLA11G0105300, ORGLA02G0197700, EPlOGLG00000003163, ORGLA03G0206000, ORGLA11G0165400, ORGLA02G0064800, ORGLA03G0133100, ORGLA07G0082600, ORGLA08G0169900, ORGLA01G0071700, ORGLA06G0091400, ORGLA08G0069000, EPlOGLG00000010266, ORGLA12G0175500, ORGLA02G0331400, ORGLA06G0071000, ORGLA04G0215100, ORGLA08G0187400, ORGLA09G0015600, ORGLA08G0022700, EPlOGLG00000022426, ORGLA12G0068700, ORGLA12G0011500,
ORGLA04G0022200, EPlOGLG00000037179, ORGLA04G0137000, ORGLA04G0169900, ORGLA02G0051300, EPlOGLG00000029460, EPlOGLG00000034883, ORGLA03G0381200, ORGLA05G0143800, ORGLA01G0384400, EPlOGLG00000018737, EPlOGLG00000006988, ORGLA06G0046100, ORGLA01G0281500, EPlOGLG00000028482, ORGLA02G0289800, ORGLA08G0129300, ORGLA01G0382100, EPlOGLG00000011414, EPlOGLG00000002930, ORGLA04G0254900, EPlOGLG00000035590, ORGLA02G0194100, ORGLA03G0292300, ORGLA03G0116900,
ORGLA03G0213700, ORGLA02G0018600, EPlOGLG00000001521, ORGLA12G0168100, EPlOGLG00000001889, EPlOGLG00000033667, EPlOGLG00000010489, ORGLA05G0222900, ORGLA09G0028400, ORGLA11G0168100, ORGLA01G0224300, ORGLA09G0041200, ORGLA02G0117000, ORGLA06G0273500, EPlOGLG00000032413, EPlOGLG00000016485, ORGLA05G0091900, ORGLA09G0071800, ORGLA08G0226400, ORGLA02G0195700, ORGLA03G0391900, ORGLA04G0184900, ORGLA12G0030200, ORGLA03G0104500, ORGLA01G0050200,
EPlOGLG00000034206, ORGLA01G0011900, EPlOGLG00000033797, ORGLA04G0012300, ORGLA08G0116200, EPlOGLG00000027220, ORGLA11G0152000, ORGLA12G0026500, ORGLA08G0078300, EPlOGLG00000004974, ORGLA11G0071500, ORGLA04G0011900, ORGLA01G0259900, ORGLA02G0305400, ORGLA05G0243600, ORGLA02G0136500, ORGLA08G0232000, EPlOGLG00000019173, ORGLA06G0002100, ORGLA03G0221400, ORGLA08G0112000, ORGLA02G0180400, ORGLA05G0095900, ORGLA01G0002600, EPlOGLG00000002292,
ORGLA04G0177700, ORGLA11G0004400, ORGLA09G0003000, EPlOGLG00000033932, ORGLA03G0172600, ORGLA02G0109000, ORGLA12G0086400, ORGLA08G0179000, ORGLA02G0127700, ORGLA02G0110000, ORGLA12G0078600, ORGLA06G0274000, ORGLA03G0146400, EPlOGLG00000031682, ORGLA09G0144200, ORGLA08G0151500, ORGLA03G0201400, ORGLA12G0154700, ORGLA07G0192600, ORGLA05G0019300, ORGLA07G0253400, EPlOGLG00000019720, ORGLA03G0003100, ORGLA11G0056200, ORGLA07G0139900,
ORGLA06G0236100, EPlOGLG00000014641, EPlOGLG00000026323, ORGLA06G0211200, ORGLA11G0160200, ORGLA01G0218100, ORGLA08G0140500, ORGLA08G0122400, ORGLA04G0121400, ORGLA02G0244900, ORGLA12G0040400, ORGLA06G0021400, ORGLA04G0091000, ORGLA07G0236800, ORGLA05G0132000, EPlOGLG00000011502, ORGLA03G0279800, ORGLA01G0257200, ORGLA02G0236000, ORGLA01G0002900, ORGLA09G0120500, ORGLA04G0113700, ORGLA03G0297700, EPlOGLG00000006939, ORGLA06G0122000
